# Protein modification > cysteine disulfide formation

Organism: Oryza sativa Japonica Group
Source: MapMan bin assignment (MapMan store resource 541)

Protein modification > cysteine disulfide formation > endoplasmic reticulum (12):
LOC4326806 LOC4327971 LOC4329624 LOC4329652 LOC4332486 LOC4334011 LOC4335881 LOC4335906 LOC4337858 LOC4340223 LOC4347226 LOC4350002

Protein modification > cysteine disulfide formation > chloroplast (3):
- LOC4331512 (thiol-disulfide oxidoreductase LTO1)
- LOC4332227 (protein SPA, chloroplastic)
- LOC_Os09g28480

Protein modification > cysteine disulfide formation > mitochondrion (2):
LOC4336462, LOC9270137

Protein modification > cysteine disulfide formation > apoplast (1):
LOC4339541

Identifier: 18.12
Parent bin: Protein modification
Child terms with annotated genes: Protein modification > cysteine disulfide formation > endoplasmic reticulum (12); Protein modification > cysteine disulfide formation > chloroplast (3); Protein modification > cysteine disulfide formation > mitochondrion (2); Protein modification > cysteine disulfide formation > apoplast (1)
